Organism: Raphidocelis subcapitata. Proteins placed by automatic annotation (unreviewed entries).

Member: 3-oxo-5alpha-steroid 4-dehydrogenase (NADP(+)) (EC 1.3.1.22). Genes: Rsub_08249 (A0A2V0PD31)
  a 3-oxo-5alpha-steroid + NADP(+) = a 3-oxo-Delta(4)-steroid + NADPH + H(+) [RHEA:54384]

Pathway: brassinosteroid biosynthesis (plant hormone biosynthesis) in Raphidocelis subcapitata.
